# Staphylococcus cohnii SNUDS-2

Carbohydrate-active enzymes of this genome, by CAZy family (locus or protein name [GenBank protein]).
Taxonomy ID: 29382
Lineage: cellular organisms; Bacteria; Bacillati; Bacillota; Bacilli; Caryophanales; Staphylococcaceae; Staphylococcus; species complex; Staphylococcus cohnii
Glycoside Hydrolases (GH) in 16 proteins; GlycosylTransferases (GT) in 15 proteins; Carbohydrate-Binding Modules (CBM) in 2 proteins

GH2 (2): BZ166_06610 [AQM41232.1]; BZ166_05170 [AQM41026.1]
GH5 (1): BZ166_05050 [AQM41012.1]
GH13 (2): BZ166_10830 [AQM41826.1]; BZ166_03440 [AQM40780.1]
GH25 (1): BZ166_04010 [AQM40864.1]
GH32 (1): BZ166_08680 [AQM41526.1]
GH73 (3): BZ166_07460 [AQM41355.1]; BZ166_04890 [AQM40993.1]; BZ166_09540 [AQM41628.1]
GHnc (6): BZ166_05215 [AQM41034.1]; BZ166_05230 [AQM41036.1]; BZ166_06920 [AQM41278.1]; BZ166_06770 [AQM41252.1]; BZ166_08425 [AQM41495.1]; BZ166_05225 [AQM41035.1]
GT1 (1): BZ166_04540 [AQM40939.1]
GT2 (5): BZ166_12515 (fragment) [AQM42151.1]; BZ166_02020 [AQM40584.1]; BZ166_05660 [AQM41101.1]; BZ166_12520 [AQM42154.1]; BZ166_02350 [AQM40632.1]
GT4 (2): BZ166_05120 [AQM41020.1]; BZ166_11030 [AQM41860.1]
GT26 (1): BZ166_02370 [AQM40636.1]
GT28 (2): BZ166_11200 [AQM41885.1]; BZ166_00760 [AQM40390.1]
GT51 (3): BZ166_11070 [AQM41863.1]; BZ166_09740 [AQM41660.1]; BZ166_09030 [AQM41583.1]
GT119 (1): BZ166_00315 [AQM40327.1]
CBM50+CBM50+CBM50 (2): BZ166_03500 [AQM40788.1]; BZ166_03875 [AQM40840.1]